# Arginine biosynthesis - Neisseria flavescens
KEGG pathway nfv00220
Organism: Neisseria flavescens (Prokaryotes > Bacteria > Betaproteobacteria > Neisseria)
Projected from a reference pathway through KEGG orthologs, so not all of it need apply to this organism.
Class: Metabolism > Amino acid metabolism

[Ornithine biosynthesis, glutamate => ornithine (module M00028, complete in this genome)]
1. L-Glutamate => N-Acetyl-L-glutamate. Acetyl-CoA + L-Glutamate <=> CoA + N-Acetyl-L-glutamate (R00259, EC 2.3.1.1). Catalysed by glutamate N-acetyltransferase / amino-acid N-acetyltransferase: argJ (FAH67_00115); amino-acid N-acetyltransferase: argA (FAH67_10500).
2. N-Acetyl-L-glutamate => N-Acetyl-L-glutamate 5-phosphate. ATP + N-Acetyl-L-glutamate <=> ADP + N-Acetyl-L-glutamate 5-phosphate (R02649, EC 2.7.2.8). Catalysed by acetylglutamate kinase: argB (FAH67_02675).
3. N-Acetyl-L-glutamate 5-phosphate => N-Acetyl-L-glutamate 5-semialdehyde. N-Acetyl-L-glutamate 5-semialdehyde + Orthophosphate + NADP+ <=> N-Acetyl-L-glutamate 5-phosphate + NADPH + H+ (R03443, EC 1.2.1.38). Catalysed by N-acetyl-gamma-glutamyl-phosphate reductase: FAH67_00160.
4. N-Acetyl-L-glutamate 5-semialdehyde => N-Acetylornithine. N-Acetylornithine + 2-Oxoglutarate <=> N-Acetyl-L-glutamate 5-semialdehyde + L-Glutamate (R02283, EC 2.6.1.11). Catalysed by acetylornithine/N-succinyldiaminopimelate aminotransferase: astC (FAH67_03725).
5. N-Acetylornithine <=> L-Ornithine. N-Acetylornithine + L-Glutamate <=> L-Ornithine + N-Acetyl-L-glutamate (R02282, EC 2.3.1.35). Catalysed by glutamate N-acetyltransferase / amino-acid N-acetyltransferase: argJ.

[Arginine biosynthesis, ornithine => arginine (module M00844, complete in this genome)]
1. Carbamoyl phosphate + L-Ornithine => L-Citrulline. Carbamoyl phosphate + L-Ornithine <=> Orthophosphate + L-Citrulline (R01398, EC 2.1.3.3). Catalysed by ornithine carbamoyltransferase: FAH67_07085.
2. L-Citrulline + L-Aspartate => N-(L-Arginino)succinate. ATP + L-Citrulline + L-Aspartate <=> AMP + Diphosphate + N-(L-Arginino)succinate (R01954, EC 6.3.4.5). Catalysed by argininosuccinate synthase: argG (FAH67_10355).
3. N-(L-Arginino)succinate => L-Arginine + Fumarate. N-(L-Arginino)succinate <=> Fumarate + L-Arginine (R01086, EC 4.3.2.1). Catalysed by argininosuccinate lyase: argH (FAH67_01440).

[Ornithine-ammonia cycle (module M00978, partly present)]
1. Ammonia => L-Glutamine. ATP + L-Glutamate + Ammonia <=> ADP + Orthophosphate + L-Glutamine (R00253, EC 6.3.1.2). Catalysed by glutamine synthetase: glnA (FAH67_00425).
2. L-Glutamine => Carbamoyl phosphate. 2 ATP + L-Glutamine + HCO3- + H2O <=> 2 ADP + Orthophosphate + L-Glutamate + Carbamoyl phosphate (R00575, EC 6.3.5.5). Catalysed by carbamoyl-phosphate synthase large subunit: carB (FAH67_07845); carbamoyl-phosphate synthase small subunit: carA (FAH67_07815).
3. Carbamoyl phosphate => L-Citrulline. Reaction R01398 (FAH67_07085), as in step 1 of module M00844.
4. L-Citrulline => N-(L-Arginino)succinate. Reaction R01954 (argG), as in step 2 of module M00844.
5. N-(L-Arginino)succinate => L-Arginine. Reaction R01086 (argH), as in step 3 of module M00844.
6. L-Arginine => CO2 + Ammonia. Reaction R13308. No gene is listed for this step.

[Further reactions]
L-Glutamate <=> Ammonia. L-Glutamate + NAD+ + H2O <=> 2-Oxoglutarate + Ammonia + NADH + H+ (R00243, EC 1.4.1.2). Catalysed by glutamate dehydrogenase: FAH67_01640.
L-Glutamate <=> Ammonia. L-Glutamate + NADP+ + H2O <=> 2-Oxoglutarate + Ammonia + NADPH + H+ (R00248, EC 1.4.1.4). Catalysed by glutamate dehydrogenase (NADP+): FAH67_06250.
L-Glutamine => Ammonia. L-Glutamine + H2O <=> L-Glutamate + Ammonia (R00256, EC 6.3.5.5). Catalysed by carbamoyl-phosphate synthase large subunit: carB; carbamoyl-phosphate synthase small subunit: carA.
2-Oxoglutarate => L-Glutamate. L-Alanine + 2-Oxoglutarate <=> Pyruvate + L-Glutamate (R00258, EC 2.6.1.2). Catalysed by alanine-synthesizing transaminase: FAH67_05190.
2-Oxoglutarate => L-Glutamate. L-Aspartate + 2-Oxoglutarate <=> Oxaloacetate + L-Glutamate (R00355, EC 2.6.1.1). Catalysed by aspartate aminotransferase: FAH67_06520.

[Compounds on the reference map, across all species]
CO2; Ammonia; L-Glutamate; 2-Oxoglutarate; L-Aspartate; L-Arginine; L-Glutamine; L-Ornithine; Urea; Fumarate; Carbamoyl phosphate; L-Citrulline; N-Acetylornithine; N-Acetyl-L-glutamate; Urea-1-carboxylate; N-Acetyl-L-glutamate 5-semialdehyde; N-(L-Arginino)succinate; N-Acetyl-L-glutamate 5-phosphate; N-Acetyl-L-citrulline; LysW-L-glutamate; LysW-L-glutamyl 5-phosphate; LysW-L-glutamate 5-semialdehyde; LysW-L-ornithine

[Modules complete in this genome]
Ornithine biosynthesis, glutamate => ornithine (M00028)
Arginine biosynthesis, ornithine => arginine (M00844)

[Related pathways]
Citrate cycle (TCA cycle); Pyrimidine metabolism; Alanine, aspartate and glutamate metabolism; Arginine and proline metabolism; D-Amino acid metabolism; Nitrogen metabolism
